Protoheme biosynthesis in Streptosporangium sandarakinum

Class: Porphyrin-containing compound metabolism. Proteins placed by automatic annotation (unreviewed entries).

Member: coproporphyrinogen III oxidase (coproporphyrin-forming) (EC 1.3.3.15). Genes: HDA43_005736 (A0A852V4V8)
  coproporphyrinogen III + 3 O2 = coproporphyrin III + 3 H2O2 [RHEA:43436]
Member: coproporphyrin ferrochelatase (EC 4.99.1.9). Genes: cpfC (HDA43_005677, A0A852V5T3)
  Fe-coproporphyrin III + 2 H(+) = coproporphyrin III + Fe(2+) [RHEA:49572]
